# Pyrimidine metabolism - Xanthobacter dioxanivorans
KEGG pathway xdi00240
Organism: Xanthobacter dioxanivorans (Prokaryotes > Bacteria > Alphaproteobacteria > Xanthobacter)
Genes are placed on KEGG's reference pathway by orthology. The organism may not use every step.
Class: Metabolism > Nucleotide metabolism

[Pyrimidine ribonucleotide biosynthesis, UMP => UDP/UTP,CDP/CTP (module M00052, complete in this genome)]
1) UMP <=> UDP. ATP + UMP <=> ADP + UDP (R00158, EC 2.7.4.22). Catalysed by uridylate kinase: EZH22_18570.
2) UDP <=> UTP. ATP + UDP <=> ADP + UTP (R00156, EC 2.7.4.6). Catalysed by nucleoside-diphosphate kinase: ndk (EZH22_13600).
3) UTP => CTP. ATP + UTP + Ammonia <=> ADP + Orthophosphate + CTP (R00571, EC 6.3.4.2). Catalysed by CTP synthase: EZH22_22770. Alternatively: ATP + UTP + L-Glutamine + H2O <=> ADP + Orthophosphate + CTP + L-Glutamate (R00573, EC 6.3.4.2). Catalysed by CTP synthase: EZH22_22770.
4) CTP <=> CDP. ATP + CDP <=> ADP + CTP (R00570, EC 2.7.4.6). Catalysed by nucleoside-diphosphate kinase: ndk.

[De novo pyrimidine biosynthesis, glutamine (+ PRPP) => UMP (module M00051, partly present)]
1) L-Glutamine => Carbamoyl phosphate. 2 ATP + L-Glutamine + HCO3- + H2O <=> 2 ADP + Orthophosphate + L-Glutamate + Carbamoyl phosphate (R00575, EC 6.3.5.5). Catalysed by carbamoyl-phosphate synthase large subunit: carB (EZH22_14905); carbamoyl-phosphate synthase small subunit: carA (EZH22_16450).
2) Carbamoyl phosphate => N-Carbamoyl-L-aspartate. Carbamoyl phosphate + L-Aspartate <=> Orthophosphate + N-Carbamoyl-L-aspartate (R01397, EC 2.1.3.2). Catalysed by aspartate carbamoyltransferase catalytic subunit: EZH22_18985.
3) N-Carbamoyl-L-aspartate <=> (S)-Dihydroorotate. (S)-Dihydroorotate + H2O <=> N-Carbamoyl-L-aspartate (R01993, EC 3.5.2.3). Catalysed by dihydroorotase: EZH22_11125, EZH22_18980, EZH22_25550, allB (EZH22_27170).
4) (S)-Dihydroorotate <=> Orotate. (S)-Dihydroorotate + Quinone <=> Orotate + Hydroquinone (R01868, EC 1.3.5.2). Catalysed by dihydroorotate dehydrogenase: EZH22_04460.
5) Orotate + 5-Phospho-alpha-D-ribose 1-diphosphate <=> Orotidine 5'-phosphate. Orotidine 5'-phosphate + Diphosphate <=> Orotate + 5-Phospho-alpha-D-ribose 1-diphosphate (R01870, EC 2.4.2.10). Catalysed by orotate phosphoribosyltransferase: EZH22_04465.
6) Orotidine 5'-phosphate => UMP. Orotidine 5'-phosphate <=> UMP + CO2 (R00965, EC 4.1.1.23). Catalysed by orotidine-5'-phosphate decarboxylase: EZH22_05145, pyrF (EZH22_06435).

[Pyrimidine deoxyribonucleotide biosynthesis, UDP => dTTP (module M00938, partly present)]
1) UDP => dUDP. dUDP + Thioredoxin disulfide + H2O <=> Thioredoxin + UDP (R02018, EC 1.17.4.1). Catalysed by ribonucleoside-diphosphate reductase alpha chain: EZH22_23115.
2) dUDP <=> dUTP. ATP + dUDP <=> ADP + dUTP (R02331, EC 2.7.4.6). Catalysed by nucleoside-diphosphate kinase: ndk.
3) dUTP => dUMP. dUTP + H2O <=> dUMP + Diphosphate (R02100, EC 3.6.1.23). Catalysed by dUTP diphosphatase: dut (EZH22_04260).
4) dUMP => dTMP. dUMP + 5,10-Methylenetetrahydrofolate <=> Dihydrofolate + dTMP (R02101, EC 2.1.1.45). Catalysed by thymidylate synthase: EZH22_17715.
5) dTMP => dTDP. ATP + dTMP <=> ADP + dTDP (R02094, EC 2.7.4.9). Catalysed by dTMP kinase: EZH22_21015.
6) dTDP <=> dTTP. ATP + dTDP <=> ADP + dTTP (R02093, EC 2.7.4.6). Catalysed by nucleoside-diphosphate kinase: ndk.

[Deoxyribonucleotide biosynthesis, ADP/GDP/CDP/UDP => dATP/dGTP/dCTP/dUTP (module M00053, partly present)]
1) ADP => dADP. dADP + Thioredoxin disulfide + H2O <=> Thioredoxin + ADP (R02017, EC 1.17.4.1). Catalysed by ribonucleoside-diphosphate reductase alpha chain: EZH22_23115.
2) dADP => dATP. ATP + dADP <=> ADP + dATP (R01137, EC 2.7.4.6). Catalysed by nucleoside-diphosphate kinase: ndk.
3) New starting compound: GDP => dGDP. dGDP + Thioredoxin disulfide + H2O <=> GDP + Thioredoxin (R02019, EC 1.17.4.1). Catalysed by ribonucleoside-diphosphate reductase alpha chain: EZH22_23115.
4) dGDP => dGTP. ATP + dGDP <=> ADP + dGTP (R01857, EC 2.7.4.6). Catalysed by nucleoside-diphosphate kinase: ndk.
5) New starting compound: CDP => dCDP. dCDP + Thioredoxin disulfide + H2O <=> Thioredoxin + CDP (R02024, EC 1.17.4.1). Catalysed by ribonucleoside-diphosphate reductase alpha chain: EZH22_23115.
6) dCDP <=> dCTP. ATP + dCDP <=> ADP + dCTP (R02326, EC 2.7.4.6). Catalysed by nucleoside-diphosphate kinase: ndk.
7) New starting compound: UDP => dUDP. Reaction R02018 (EZH22_23115), as in step 1 of module M00938.
8) dUDP <=> dUTP. Reaction R02331 (ndk), as in step 2 of module M00938.

[Further reactions]
* 5,6-Dihydrouracil <=> 3-Ureidopropionate. 5,6-Dihydrouracil + H2O <=> 3-Ureidopropionate (R02269, EC 3.5.2.2). Catalysed by dihydropyrimidinase: hydA (EZH22_21745).
* (R)-5,6-Dihydrothymine <=> (R)-3-Ureidoisobutyrate. (R)-5,6-Dihydrothymine + H2O <=> (R)-3-Ureidoisobutyrate (R03055, EC 3.5.2.2). Catalysed by dihydropyrimidinase: hydA.
* Uracil => (Z)-3-Ureidoacrylate peracid. Uracil + Reduced FMN + Oxygen <=> (Z)-3-Ureidoacrylate peracid + FMN (R09936, EC 1.14.99.46). Catalysed by flavin reductase: EZH22_01975.
* (Z)-3-Ureidoacrylate peracid => (Z)-3-Peroxyaminoacrylate. (Z)-3-Ureidoacrylate peracid + H2O <=> (Z)-3-Peroxyaminoacrylate + Carbamate (R09947, EC 3.5.1.110). Catalysed by ureidoacrylate peracid hydrolase: EZH22_02450.
* 3-Oxopropanoate => 3-Hydroxypropanoate. 3-Hydroxypropanoate + NADP+ <=> 3-Oxopropanoate + NADPH + H+ (R09289, EC 1.1.1.-). Catalysed by 3-hydroxypropanoate dehydrogenase: EZH22_06720; 3-hydroxy acid dehydrogenase / malonic semialdehyde reductase: EZH22_10865.
* UMP => Uridine. UMP + H2O <=> Uridine + Orthophosphate (R00963, EC 3.1.3.5). Catalysed by 5'/3'-nucleotidase: surE (EZH22_18740).
* dUMP => dUDP. ATP + dUMP <=> ADP + dUDP (R02098, EC 2.7.4.9). Catalysed by dTMP kinase: EZH22_21015.
* dUMP => Deoxyuridine. dUMP + H2O <=> Deoxyuridine + Orthophosphate (R02102, EC 3.1.3.5, 3.1.3.89). Catalysed by 5'/3'-nucleotidase: surE; 5'-nucleotidase: EZH22_26395.
* dTMP => Thymidine. dTMP + H2O <=> Thymidine + Orthophosphate (R01569, EC 3.1.3.5, 3.1.3.89). Catalysed by 5'/3'-nucleotidase: surE; 5'-nucleotidase: EZH22_26395.
* dTTP => dTMP. dTTP + H2O <=> dTMP + Diphosphate (R11323, EC 3.6.1.9, 3.6.1.-). Catalysed by nucleoside triphosphate diphosphatase: mazG (EZH22_20640); nucleoside triphosphate pyrophosphatase: EZH22_07700, EZH22_14870.
* Ureidoacrylate => Aminoacrylate + Carbamate. Ureidoacrylate + H2O <=> Aminoacrylate + Carbamate (R09980, EC 3.5.1.110). Catalysed by ureidoacrylate peracid hydrolase: EZH22_02450.
* UTP => UMP. UTP + H2O <=> UMP + Diphosphate (R00662, EC 3.6.1.9, 3.6.1.-). Catalysed by nucleoside triphosphate diphosphatase: mazG; nucleoside triphosphate pyrophosphatase: EZH22_07700, EZH22_14870.
* CTP => CMP. CTP + H2O <=> CMP + Diphosphate (R00515, EC 3.6.1.9, 3.6.1.-). Catalysed by nucleoside triphosphate diphosphatase: mazG; nucleoside triphosphate pyrophosphatase: EZH22_07700, EZH22_14870.
* Cytosine => Uracil. Cytosine + H2O <=> Uracil + Ammonia (R00974, EC 3.5.4.1). Catalysed by cytosine/creatinine deaminase: EZH22_25925.
* CMP => Cytidine. CMP + H2O <=> Cytidine + Orthophosphate (R00511, EC 3.1.3.5). Catalysed by 5'/3'-nucleotidase: surE.
* CMP <=> CDP. ATP + CMP <=> ADP + CDP (R00512, EC 2.7.4.25). Catalysed by CMP/dCMP kinase: EZH22_09700.
* dCMP => Deoxycytidine. dCMP + H2O <=> Deoxycytidine + Orthophosphate (R01664, EC 3.1.3.5, 3.1.3.89). Catalysed by 5'/3'-nucleotidase: surE; 5'-nucleotidase: EZH22_26395.
* dCMP <=> dCDP. ATP + dCMP <=> ADP + dCDP (R01665, EC 2.7.4.25). Catalysed by CMP/dCMP kinase: EZH22_09700.
* 2'-Deoxy-5-hydroxymethylcytidine-5'-diphosphate => 2'-Deoxy-5-hydroxymethylcytidine-5'-triphosphate. 2'-Deoxy-5-hydroxymethylcytidine-5'-diphosphate + ATP <=> 2'-Deoxy-5-hydroxymethylcytidine-5'-triphosphate + ADP (R00139, EC 2.7.4.6). Catalysed by nucleoside-diphosphate kinase: ndk.
* 5-Methylcytosine => Thymine. 5-Methylcytosine + H2O <=> Thymine + Ammonia (R01411, EC 3.5.4.1). Catalysed by cytosine/creatinine deaminase: EZH22_25925.
* 2',3'-Cyclic UMP => 3'-UMP. 2',3'-Cyclic UMP + H2O <=> 3'-UMP (R03538, EC 3.1.4.16). Catalysed by 2',3'-cyclic-nucleotide 2'-phosphodiesterase: EZH22_02910.
* 3'-UMP => Uridine. 3'-UMP + H2O <=> Uridine + Orthophosphate (R01877, EC 3.1.3.6). Catalysed by 5'/3'-nucleotidase: surE.
* 2',3'-Cyclic CMP => 3'-CMP. 2',3'-Cyclic CMP + H2O <=> 3'-CMP (R03929, EC 3.1.4.16). Catalysed by 2',3'-cyclic-nucleotide 2'-phosphodiesterase: EZH22_02910.
* 3'-CMP => Cytidine. 3'-CMP + H2O <=> Cytidine + Orthophosphate (R02370, EC 3.1.3.6). Catalysed by 5'/3'-nucleotidase: surE.

[Modules complete in this genome]
* Pyrimidine ribonucleotide biosynthesis, UMP => UDP/UTP,CDP/CTP (M00052)
